TCA cycle V (2-oxoglutarate synthase) in Saccharina japonica
Subsystem of 16bestgem Saccharina japonica, a genome-scale metabolic model of Saccharina japonica. It holds 6 reactions and 21 genes.

1. (S)-Malate hydro-lyase
   (S)-malate ⇌ fumarate + H2O  (cytosol)
   Genes: (SJ03235) or (SJ06896) or (SJ05770) or (SJ19444) or (SJ03237 and SJ03235) or (SJ03237)

2. RXN-14971
   an electron-transfer quinone + succinate ⇌ an electron-transfer quinol + fumarate  (cytosol)
   Genes: (SJ02118) or (SJ02694) or (SJ01012) or (SJ19480) or (SJ17484)

3. IDH (ambiguous)
   D-threo-isocitrate + NADP+ ⇌ 2-oxoglutarate + CO2 + NADPH  (cytosol)
   Genes: SJ08749

4. (S)-malate:NAD+ oxidoreductase
   (S)-malate + NAD+ ⇌ oxaloacetate + NADH + H+  (cytosol)
   Genes: (SJ05075) or (SJ06713) or (SJ15746 and SJ15523) or (SJ15887) or (SJ02640) or (SJ15523) or (SJ15746)

5. Citrate oxaloacetate-lyase ((pro-3S)-CH2COO- -> acetyl-CoA)
   acetyl-CoA + H2O + oxaloacetate → citrate + CoA + H+  (cytosol)
   Genes: (SJ00613) or (SJ02212)

6. Succinate:CoA ligase (ADP-forming)
   succinate + CoA + ATP ⇌ succinyl-CoA + phosphate + ADP  (cytosol)
   Genes: (SJ03269) or (SJ21782)